Malonyl-CoA biosynthesis in Portunus trituberculatus

Class: Lipid metabolism. Proteins placed by automatic annotation (unreviewed entries).

Sub-pathway: malonyl-CoA from acetyl-CoA
Step 1 of 1: biotin carboxylase (EC 6.3.4.14); acetyl-CoA carboxylase (EC 6.4.1.2). Genes: A0A4Y1N9K8, ACAC (E2C01_000070, A0A5B7CD75)
  N(6)-biotinyl-L-lysyl-[protein] + hydrogencarbonate + ATP = N(6)-carboxybiotinyl-L-lysyl-[protein] + ADP + phosphate + H(+) [RHEA:13501]
  hydrogencarbonate + acetyl-CoA + ATP = malonyl-CoA + ADP + phosphate + H(+) [RHEA:11308]
